# Cyclopropane Fatty Acid (CFA) Biosynthesis (PW334784)

Organism: Burkholderia cepacia GG4
Category: Metabolic
Propagated by homology from PW002109

## Proteins
Cyclopropane-fatty-acyl-phospholipid synthase

## Genes in the diagram
GEM_0860

## Compounds and other labels in the diagram
a [phospholipid] cyclopropane fatty acid; a [phospholipid] olefinic fatty acid; Hydrogen Ion; S-Adenosylhomocysteine; S-Adenosylmethionine

## Description
Cyclopropane fatty acids (CFA) are synthesized by the modification of an unsaturated bond of acyl chains of phospholipid bilayers by methylenation via cyclopropane fatty acyl phospholipid synthase. CFA phospholipid synthase is a unique enzyme in that it acts on the nonpolar part of the phospholipids. The bond that is modified is about nine to eleven carbon atoms from the glycerol backbone. S-adenosyl-L-methionine donates a methylene group to the cis double bond of the unsaturated fatty acid. CFA synthase acts on phosphatidylethanolamine, phosphatidylglycerol and phosphatidylcholine. Cyclopropane fatty acids in the cytoplasmic membrane protect cells from ethanol, high osmotic pressure and other environmental stressors.